Alpha-glycerophosphate cycle in Frankliniella occidentalis

Class: Phospholipid metabolism. Proteins placed by automatic annotation (unreviewed entries).

Member: glycerol-3-phosphate dehydrogenase (NAD(+)) (EC 1.1.1.8). Genes: LOC113217463 (A0A6J1TIU2)
  sn-glycerol 3-phosphate + NAD(+) = dihydroxyacetone phosphate + NADH + H(+) [RHEA:11092]
